UDP-alpha-D-glucuronate biosynthesis in Jannaschia pohangensis

Class: Nucleotide-sugar biosynthesis. Proteins placed by automatic annotation (unreviewed entries).

Sub-pathway: UDP-alpha-D-glucuronate from UDP-alpha-D-glucose
Step 1 of 1: UDP-glucose 6-dehydrogenase (EC 1.1.1.22). Genes: SAMN04488095_3509 (A0A1I3TT87)
  UDP-alpha-D-glucose + 2 NAD(+) + H2O = UDP-alpha-D-glucuronate + 2 NADH + 3 H(+) [RHEA:23596]
